Isopentenyl diphosphate biosynthesis via DXP pathway in Planococcus citreus

Class: Isoprenoid biosynthesis. Proteins placed by automatic annotation (unreviewed entries).

Sub-pathway: isopentenyl diphosphate from 1-deoxy-D-xylulose 5-phosphate
Step 1 of 6: 1-deoxy-D-xylulose-5-phosphate reductoisomerase (EC 1.1.1.267). Genes: dxr (DFR62_0231, A0A497YHY6)
  2-C-methyl-D-erythritol 4-phosphate + NADP(+) = 1-deoxy-D-xylulose 5-phosphate + NADPH + H(+) [RHEA:13717]
Step 2 of 6: 2-C-methyl-D-erythritol 4-phosphate cytidylyltransferase (EC 2.7.7.60). Genes: ispD (DFR62_3293, A0A497YDP6)
  2-C-methyl-D-erythritol 4-phosphate + CTP + H(+) = 4-CDP-2-C-methyl-D-erythritol + diphosphate [RHEA:13429]
Step 3 of 6: 4-(cytidine 5'-diphospho)-2-C-methyl-D-erythritol kinase (EC 2.7.1.148). Genes: ispE (DFR62_3451, A0A497YLK9)
  4-CDP-2-C-methyl-D-erythritol + ATP = 4-CDP-2-C-methyl-D-erythritol 2-phosphate + ADP + H(+) [RHEA:18437]
Step 4 of 6: 2-C-methyl-D-erythritol 2,4-cyclodiphosphate synthase (EC 4.6.1.12). Genes: ispF (DFR62_3294, A0A497YBS9)
  4-CDP-2-C-methyl-D-erythritol 2-phosphate = 2-C-methyl-D-erythritol 2,4-cyclic diphosphate + CMP [RHEA:23864]
Step 5 of 6: (E)-4-hydroxy-3-methylbut-2-enyl-diphosphate synthase (flavodoxin) (EC 1.17.7.3). Genes: ispG (DFR62_1916, A0A497YJC0)
  (2E)-4-hydroxy-3-methylbut-2-enyl diphosphate + oxidized [flavodoxin] + H2O + 2 H(+) = 2-C-methyl-D-erythritol 2,4-cyclic diphosphate + reduced [flavodoxin] [RHEA:43604]
Step 6 of 6: 4-hydroxy-3-methylbut-2-enyl diphosphate reductase (EC 1.17.7.4). Genes: ispH (DFR62_1923, A0A497YFJ1)
  dimethylallyl diphosphate + 2 oxidized [2Fe-2S]-[ferredoxin] + H2O = (2E)-4-hydroxy-3-methylbut-2-enyl diphosphate + 2 reduced [2Fe-2S]-[ferredoxin] + 2 H(+) [RHEA:24825]
  isopentenyl diphosphate + 2 oxidized [2Fe-2S]-[ferredoxin] + H2O = (2E)-4-hydroxy-3-methylbut-2-enyl diphosphate + 2 reduced [2Fe-2S]-[ferredoxin] + 2 H(+) [RHEA:24488]
